Pathway: Pyruvate metabolism - Flavobacterium oreochromis
KEGG pathway foe00620
Organism: Flavobacterium oreochromis (Prokaryotes > Bacteria > Bacteroidota > Flavobacterium)
The steps and any description are KEGG's general ones. This genome's genes are matched to them by orthology.
Class: Metabolism > Carbohydrate metabolism

## Reactions
- Pyruvate + Thiamin diphosphate => 2-(alpha-Hydroxyethyl)thiamine diphosphate. Pyruvate + Thiamin diphosphate <=> 2-(alpha-Hydroxyethyl)thiamine diphosphate + CO2 (R00014, EC 1.2.4.1). Catalysed by pyruvate dehydrogenase E1 component subunit alpha: pdhA (JJC03_08110); pyruvate dehydrogenase E1 component subunit beta: JJC03_02150.
- 2-(alpha-Hydroxyethyl)thiamine diphosphate + Enzyme N6-(lipoyl)lysine <=> [Dihydrolipoyllysine-residue acetyltransferase] S-acetyldihydrolipoyllysine + Thiamin diphosphate (R03270, EC 1.2.4.1). Catalysed by pyruvate dehydrogenase E1 component subunit alpha: pdhA; pyruvate dehydrogenase E1 component subunit beta: JJC03_02150.
- Enzyme N6-(dihydrolipoyl)lysine <=> Enzyme N6-(lipoyl)lysine. Enzyme N6-(dihydrolipoyl)lysine + NAD+ <=> Enzyme N6-(lipoyl)lysine + NADH + H+ (R07618, EC 1.8.1.4). Catalysed by dihydrolipoyl dehydrogenase: lpdA (JJC03_16480).
- (S)-Malate <=> Pyruvate + CO2. (S)-Malate + NADP+ <=> Pyruvate + CO2 + NADPH + H+ (R00216, EC 1.1.1.40). Catalysed by malate dehydrogenase (oxaloacetate-decarboxylating)(NADP+): JJC03_02925.
- Acetyl-CoA => Acetoacetyl-CoA. 2 Acetyl-CoA <=> CoA + Acetoacetyl-CoA (R00238, EC 2.3.1.9). Catalysed by acetyl-CoA C-acetyltransferase: JJC03_13350.
- Acetyl-CoA => Malonyl-CoA. ATP + Acetyl-CoA + HCO3- <=> ADP + Orthophosphate + Malonyl-CoA (R00742, EC 6.4.1.2). Catalysed by acetyl-CoA carboxylase, biotin carboxylase subunit: accC (JJC03_05915); acetyl-CoA carboxylase carboxyl transferase subunit alpha: JJC03_11625; acetyl-CoA carboxylase carboxyl transferase subunit beta: accD (JJC03_02215); acetyl-CoA carboxylase biotin carboxyl carrier protein: accB (JJC03_05910).
- Acetyl-CoA => alpha-Isopropylmalate. alpha-Isopropylmalate + CoA <=> Acetyl-CoA + 3-Methyl-2-oxobutanoic acid + H2O (R01213, EC 2.3.3.13). Catalysed by 2-isopropylmalate synthase: JJC03_08395.
- Oxaloacetate <=> Phosphoenolpyruvate. ATP + Oxaloacetate <=> ADP + Phosphoenolpyruvate + CO2 (R00341, EC 4.1.1.49). Catalysed by phosphoenolpyruvate carboxykinase (ATP): pckA (JJC03_04975).
- (S)-Malate <=> Fumarate. (S)-Malate <=> Fumarate + H2O (R01082, EC 4.2.1.2). Catalysed by fumarate hydratase, class I: JJC03_05725.
- (R)-S-Lactoylglutathione => (R)-Lactate. (R)-S-Lactoylglutathione + H2O <=> Glutathione + (R)-Lactate (R01736, EC 3.1.2.6). Catalysed by hydroxyacylglutathione hydrolase: JJC03_14270, JJC03_14275.
- (R)-S-Lactoylglutathione <=> Methylglyoxal. (R)-S-Lactoylglutathione <=> Glutathione + Methylglyoxal (R02530, EC 4.4.1.5). Catalysed by lactoylglutathione lyase: JJC03_14750.

## Compounds on the reference map, across all species
Pyruvate; Acetyl-CoA; Acetate; Oxaloacetate; Succinate; Formate; Thiamin diphosphate; Phosphoenolpyruvate; Malonyl-CoA; Acetaldehyde; Fumarate; (S)-Malate; (S)-Lactate; Acetyl phosphate; (R)-Lactate; Acetoacetyl-CoA; (S)-Lactaldehyde; Ethanol; Methylglyoxal; (R)-Lactaldehyde; (R)-2-Hydroxybutane-1,2,4-tricarboxylate; (R)-2-Ethylmalate; alpha-Isopropylmalate; Acetylenedicarboxylate; (R)-S-Lactoylglutathione; 2-Hydroxyethylenedicarboxylate; 2-(alpha-Hydroxyethyl)thiamine diphosphate; Acetyl adenylate; 2-Propylmalate; Enzyme N6-(lipoyl)lysine; Enzyme N6-(dihydrolipoyl)lysine; [Dihydrolipoyllysine-residue acetyltransferase] S-acetyldihydrolipoyllysine

## Related pathways
- Glycolysis / Gluconeogenesis; Citrate cycle (TCA cycle); Fatty acid biosynthesis; Alanine, aspartate and glutamate metabolism; Glycine, serine and threonine metabolism; Valine, leucine and isoleucine biosynthesis; Lysine biosynthesis; Glyoxylate and dicarboxylate metabolism; Propanoate metabolism; Butanoate metabolism; Nicotinate and nicotinamide metabolism
